Organism: Homo sapiens

Components:
RAMP2 (Receptor activity-modifying protein 2, UniProt O60895)
CYP27C1 (Cytochrome P450 27C1, UniProt Q4G0S4)
SLC25A42 (Mitochondrial coenzyme A transporter SLC25A42, UniProt Q86VD7)
MTFMT (Methionyl-tRNA formyltransferase, mitochondrial, UniProt Q96DP5)
DNAJC25 (DnaJ homolog subfamily C member 25, UniProt Q9H1X3)

hu.MAP: huMAP3_14433.1
Evidence: machine learning method evidence used in automatic assertion (ECO:0008004)

Complex: Predicted complex CYP27C1-DNAJC25-MTFMT-RAMP2 and others
Complex Portal accession: CPX-17384